Histidine metabolism - Kutzneria buriramensis
KEGG pathway kbr00340
Organism: Kutzneria buriramensis (Prokaryotes > Bacteria > Actinomycetota > Kutzneria)
Projected from a reference pathway through KEGG orthologs, so not all of it need apply to this organism.
Only part of this genome's gene assignments is listed here.
Class: Metabolism > Amino acid metabolism

## Histidine biosynthesis, PRPP => histidine (module M00026, complete in this genome)
Step 1: 5-Phospho-alpha-D-ribose 1-diphosphate <=> 1-(5-Phospho-D-ribosyl)-ATP. 1-(5-Phospho-D-ribosyl)-ATP + Diphosphate <=> ATP + 5-Phospho-alpha-D-ribose 1-diphosphate (R01071, EC 2.4.2.17). Catalysed by ATP phosphoribosyltransferase: hisG (Q4V65_44040).
Step 2: 1-(5-Phospho-D-ribosyl)-ATP => Phosphoribosyl-AMP. Reaction R04035.
Step 3: Phosphoribosyl-AMP => 5-(5-Phospho-D-ribosylaminoformimino)-1-(5-phosphoribosyl)-imidazole-4-carboxamide. Phosphoribosyl-AMP + H2O <=> 5-(5-Phospho-D-ribosylaminoformimino)-1-(5-phosphoribosyl)-imidazole-4-carboxamide (R04037, EC 3.5.4.19). Catalysed by phosphoribosyl-AMP cyclohydrolase: hisI (Q4V65_34650).
Step 4: 5-(5-Phospho-D-ribosylaminoformimino)-1-(5-phosphoribosyl)-imidazole-4-carboxamide => N-(5'-Phospho-D-1'-ribulosylformimino)-5-amino-1-(5''-phospho-D-ribosyl)-4-imidazolecarboxamide. Reaction R04640.
Step 5: N-(5'-Phospho-D-1'-ribulosylformimino)-5-amino-1-(5''-phospho-D-ribosyl)-4-imidazolecarboxamide => D-erythro-1-(Imidazol-4-yl)glycerol 3-phosphate. N-(5'-Phospho-D-1'-ribulosylformimino)-5-amino-1-(5''-phospho-D-ribosyl)-4-imidazolecarboxamide + L-Glutamine <=> D-erythro-1-(Imidazol-4-yl)glycerol 3-phosphate + 1-(5'-Phosphoribosyl)-5-amino-4-imidazolecarboxamide + L-Glutamate (R04558, EC 4.3.2.10). Catalysed by imidazole glycerol-phosphate synthase subunit HisF: hisF (Q4V65_34640); imidazole glycerol-phosphate synthase subunit HisH: hisH (Q4V65_34610).
Step 6: D-erythro-1-(Imidazol-4-yl)glycerol 3-phosphate => 3-(Imidazol-4-yl)-2-oxopropyl phosphate. D-erythro-1-(Imidazol-4-yl)glycerol 3-phosphate <=> 3-(Imidazol-4-yl)-2-oxopropyl phosphate + H2O (R03457, EC 4.2.1.19). Catalysed by imidazoleglycerol-phosphate dehydratase: hisB (Q4V65_34560).
Step 7: 3-(Imidazol-4-yl)-2-oxopropyl phosphate <=> L-Histidinol phosphate. Reaction R03243.
Step 8: L-Histidinol phosphate => L-Histidinol. L-Histidinol phosphate + H2O <=> L-Histidinol + Orthophosphate (R03013, EC 3.1.3.15). Catalysed by histidinol-phosphatase: hisN (Q4V65_30460).
Step 9: L-Histidinol => L-Histidinal. L-Histidinol + NAD+ <=> L-Histidinal + NADH + H+ (R03012, EC 1.1.1.23). Catalysed by histidinol dehydrogenase: hisD (Q4V65_34550).
Step 10: L-Histidinal => L-Histidine. L-Histidinal + H2O + NAD+ <=> L-Histidine + NADH + H+ (R01163, EC 1.1.1.23). Catalysed by histidinol dehydrogenase: hisD.

## Histidine degradation, histidine => N-formiminoglutamate => glutamate (module M00045, partly present)
Step 1: L-Histidine => Urocanate. L-Histidine <=> Urocanate + Ammonia (R01168, EC 4.3.1.3). Catalysed by histidine ammonia-lyase: hutH (Q4V65_31010).
Step 2: Urocanate => 4-Imidazolone-5-propanoate. 4-Imidazolone-5-propanoate <=> Urocanate + H2O (R02914, EC 4.2.1.49). Catalysed by urocanate hydratase: hutU (Q4V65_31015).
Step 3: 4-Imidazolone-5-propanoate => N-Formimino-L-glutamate. 4-Imidazolone-5-propanoate + H2O <=> N-Formimino-L-glutamate (R02288, EC 3.5.2.7). Catalysed by imidazolonepropionase: hutI (Q4V65_31030).
Step 4: N-Formimino-L-glutamate => N-Formyl-L-glutamate. Reaction R02286.
Step 5: N-Formyl-L-glutamate => L-Glutamate. Reaction R00525.

## Ergothioneine biosynthesis, bacteria, histidine => ergothioneine (module M01062, partly present)
Step 1: L-Glutamate + L-Cysteine => gamma-L-Glutamyl-L-cysteine. Reaction R00894.
Step 2: New starting compound: L-Histidine => Hercynine. L-Histidine + 3 S-Adenosyl-L-methionine + H+ <=> Hercynine + 3 S-Adenosyl-L-homocysteine (R01169, EC 2.1.1.44). Catalysed by L-histidine Nalpha-methyltransferase: egtD (Q4V65_41600).
Step 3: gamma-L-Glutamyl-L-cysteine + Hercynine => gamma-L-Glutamyl-S-(hercyn-2-yl)-L-cysteine S-oxide. Hercynine + gamma-L-Glutamyl-L-cysteine + Oxygen <=> gamma-L-Glutamyl-S-(hercyn-2-yl)-L-cysteine S-oxide + H2O (R11013, EC 1.14.99.50). Catalysed by gamma-glutamyl hercynylcysteine S-oxide synthase: egtB (Q4V65_41590).
Step 4: gamma-L-Glutamyl-S-(hercyn-2-yl)-L-cysteine S-oxide => S-(Hercyn-2-yl)-L-cysteine S-oxide. gamma-L-Glutamyl-S-(hercyn-2-yl)-L-cysteine S-oxide + H2O <=> S-(Hercyn-2-yl)-L-cysteine S-oxide + L-Glutamate (R11021, EC 3.5.1.118). Catalysed by gamma-glutamyl hercynylcysteine S-oxide hydrolase: egtC (Q4V65_41595).
Step 5: S-(Hercyn-2-yl)-L-cysteine S-oxide => Ergothioneine. Reaction R11023.

## Further reactions
Imidazole-4-acetaldehyde => Imidazole-4-acetate. Imidazole-4-acetaldehyde + NAD+ + H2O <=> Imidazole-4-acetate + NADH + H+ (R04065, EC 1.2.1.3). Catalysed by aldehyde dehydrogenase (NAD+): Q4V65_48155.

## Modules complete in this genome
Histidine biosynthesis, PRPP => histidine (M00026)
